RNA processing > RNA surveillance > exosome complex
Cucumis sativus L., MapMan bin assignment (PLAZA 5.0)

Identifier: 16.4.1
Parent bin: RNA processing > RNA surveillance
Child terms with annotated genes: RNA processing > RNA surveillance > exosome complex > EXO9 core complex (10); RNA processing > RNA surveillance > exosome complex > associated co-factor activities (16)

RNA processing > RNA surveillance > exosome complex > EXO9 core complex (10):
CsaV3_1G000270 CsaV3_6G014010 CsaV3_5G006110 CsaV3_4G031760 CsaV3_1G001530 CsaV3_2G030910 CsaV3_1G001380 CsaV3_3G029860 CsaV3_1G042970 CsaV3_4G011700

RNA processing > RNA surveillance > exosome complex > associated co-factor activities (16):
- CsaV3_2G009040
- CsaV3_4G037800
- CsaV3_7G022160
- CsaV3_5G039050
- CsaV3_3G042730
- CsaV3_4G012120
- CsaV3_7G003140
- CsaV3_7G008800
- CsaV3_5G039780
- CsaV3_1G035960
- CsaV3_3G046990
- CsaV3_1G040710
- CsaV3_4G033760
- CsaV3_7G003570
- CsaV3_5G039770
- CsaV3_6G009310
